Organism: Clostridium puniceum. Proteins placed by automatic annotation (unreviewed entries).

Sub-pathway: S-adenosyl-L-methionine from L-methionine
Step 1 of 1: methionine adenosyltransferase (EC 2.5.1.6). Genes: metK (CLPUN_27970, A0A1S8TEZ2)
  L-methionine + ATP + H2O = S-adenosyl-L-methionine + phosphate + diphosphate [RHEA:21080]

Pathway: S-adenosyl-L-methionine biosynthesis (amino-acid biosynthesis) in Clostridium puniceum.
